Bacterial secretion system - Companilactobacillus pabuli
KEGG pathway cpab03070
Organism: Companilactobacillus pabuli (Prokaryotes > Bacteria > Bacilli > Companilactobacillus)
Derived from the reference map by orthology, which does not show that the pathway is active here.
Class: Environmental Information Processing > Membrane transport

Gram-negative bacteria secrete a wide range of proteins whose functions include biogenesis of organelles, such as pilli and flagella, nutrient acquisition, virulence, and efflux of drugs and other toxins. Six distinct secretion systems have been shown to mediate protein export through the inner and outer membranes of Gram-negative bacteria. These pathways are highly conserved throughout the Gram-negative bacterial species. In Gram-positive bacteria, secreted proteins are commonly translocated across the single membrane by the Sec pathway or the two-arginine (Tat) pathway.

Genes:
secE (G6534_07885): preprotein translocase subunit SecE [K03073]
secG (G6534_02510): preprotein translocase subunit SecG [K03075]
secY (G6534_08315): preprotein translocase subunit SecY [K03076]
yajC (G6534_07570): preprotein translocase subunit YajC [K03210]
yidC (G6534_06900): membrane protein insertase YidC [K03217]
yidC (G6534_10700): membrane protein insertase YidC [K03217]
secA (G6534_02285): preprotein translocase subunit SecA [K03070; EC 7.4.2.8]
ftsY (G6534_06595): signal recognition particle-docking protein FtsY [K03110]
ffh (G6534_06585): signal recognition particle protein [K03106; EC 3.6.5.4]
